AMP biosynthesis via de novo pathway in Gemmobacter megaterium

Class: Purine metabolism. Proteins placed by automatic annotation (unreviewed entries).

Sub-pathway: AMP from IMP
Step 1 of 2: adenylosuccinate synthase (EC 6.3.4.4). Genes: purA (SAMN05421774_11424, A0A1N7QKU2)
  IMP + L-aspartate + GTP = N(6)-(1,2-dicarboxyethyl)-AMP + GDP + phosphate + 2 H(+) [RHEA:15753]
Step 2 of 2: adenylosuccinate lyase (EC 4.3.2.2). Genes: SAMN05421774_101511 (A0A1N7KKM9)
  (2S)-2-[5-amino-1-(5-phospho-beta-D-ribosyl)imidazole-4-carboxamido]succinate = 5-amino-1-(5-phospho-beta-D-ribosyl)imidazole-4-carboxamide + fumarate [RHEA:23920]
  N(6)-(1,2-dicarboxyethyl)-AMP = fumarate + AMP [RHEA:16853]
